One subsystem of phaeogem Chrysoparadoxa australica, a genome-scale metabolic model of Chrysoparadoxa australica: 3 reactions and 26 genes.

- palmitate + CoA + ATP -> palmitoyl-CoA + diphosphate + AMP in the cytosol. Palmitate:CoA ligase (AMP-forming), encoded by (C_australica_Contig_1544_6_1) or (C_australica_Contig_1609_2_3) or (C_australica_Contig_231_1_1) or (C_australica_Contig_65_34_1) or (C_australica_Contig_999_9_2) or (C_australica_Contig_16486_1_1) or (C_australica_Contig_2979_1_1) or (C_australica_Contig_1712_2_1) or (C_australica_Contig_3710_1_1) or (C_australica_Contig_12965_1_1) or (C_australica_Contig_211_3_1) or (C_australica_Contig_1348_1_5) or (C_australica_Contig_7345_1_1) or (C_australica_Contig_1147_2_6) or (C_australica_Contig_3149_3_1 and C_australica_Contig_2723_1_1 and C_australica_Contig_1147_2_6) or (C_australica_Contig_815_2_2) or (C_australica_Contig_8781_1_1) or (C_australica_Contig_16909_1_1) or (C_australica_Contig_18120_1_1) or (C_australica_Contig_3515_1_1) or (C_australica_Contig_14616_1_1) or (C_australica_Contig_3760_1_1).
- phytosphingosine + ATP -> phytosphingosine (C18) 1-phosphate + ADP + H+ in the cytosol. PHS kinase, encoded by (C_australica_Contig_19541_1_1) or (C_australica_Contig_505_3_6) or (C_australica_Contig_750_3_1).
- sphinganine + ATP -> sphinganine 1-phosphate + ADP + H+ in the cytosol. ATP:sphinganine 1-phosphotransferase, encoded by (C_australica_Contig_19541_1_1) or (C_australica_Contig_505_3_6) or (C_australica_Contig_750_3_1).

Genes: C_australica_Contig_1544_6_1, C_australica_Contig_1609_2_3, C_australica_Contig_231_1_1, C_australica_Contig_65_34_1, C_australica_Contig_999_9_2, C_australica_Contig_16486_1_1, C_australica_Contig_2979_1_1, C_australica_Contig_1712_2_1, C_australica_Contig_3710_1_1, C_australica_Contig_12965_1_1, C_australica_Contig_211_3_1, C_australica_Contig_1348_1_5, C_australica_Contig_7345_1_1, C_australica_Contig_1147_2_6, C_australica_Contig_3149_3_1, C_australica_Contig_2723_1_1, C_australica_Contig_815_2_2, C_australica_Contig_8781_1_1, C_australica_Contig_16909_1_1, C_australica_Contig_18120_1_1, C_australica_Contig_3515_1_1, C_australica_Contig_14616_1_1, C_australica_Contig_3760_1_1, C_australica_Contig_19541_1_1, C_australica_Contig_505_3_6, C_australica_Contig_750_3_1

Subsystem: ceramide and sphingolipid recycling and degradation (yeast)